Thiamine biosynthesis in Pyrofollis japonicus YC29

Genome GCF_033097485.1 (Crenarchaeota); 4 of 11 orthologous groups present.

- ThiS, Sulfur carrier protein ThiS (COG2104): SBG41_RS09055 (WP_317895220.1, 67 aa)
- ThiI, Adenylyl- and sulfurtransferase ThiI (COG0301; EC 2.8.1.4): SBG41_RS09320 (WP_317895273.1, 389 aa)
- ThiL, Thiamine monophosphate kinase (COG0611; EC 2.7.4.16): SBG41_RS02650 (WP_317895997.1, 329 aa)
- ThiR, Thiamin biosynthesis enzyme, contains thiamin monophosphate synthase domain (COG1992): SBG41_RS07995 (WP_317895022.1, 315 aa)
Not found in this genome: ThiC (COG0422), ThiD (COG0351), ThiE (COG0352), ThiG (COG2022), ThiH (COG1060), ThiM (COG2145), ThiN (COG1564)
